Organism: Drosophila yakuba. Proteins placed by automatic annotation (unreviewed entries).

Other members. Genes: Dyak\GE22204 (Dyak_GE22204, B4PKC1)

Pathway: prostaglandin biosynthesis (lipid metabolism) in Drosophila yakuba.
